# Toll-like receptor signaling pathway - Leopardus geoffroyi (Geoffroy's cat)
KEGG pathway lgf04620
Organism: Leopardus geoffroyi (Geoffroy's cat) (Eukaryotes > Animals > Mammals > Carnivora)
Genes are placed on KEGG's reference pathway by orthology. The organism may not use every step.
Class: Organismal Systems > Immune system

[Interactions and regulation (reference wiring, genes placed by orthology)]
  TLR1 binds TLR2.
  TLR2 activates RAC1 and the complex of MYD88 + TOLLIP + TIRAP.
  RAC1 activates PIK3CD group (PIK3CD, PIK3CA, PIK3CB, PIK3R1, PIK3R2, 123597809 [PIK3R1_2_3]).
  PIK3CD group indirectly activates AKT2/AKT1/AKT3.
  AKT2/AKT1/AKT3 indirectly activates NFKB1/RELA.
  NFKB1/RELA induces expression of TNF, IL1B, IL6, IL12A/IL12B, CXCL8, CCL5 and 123604458 [CCL4].
  LY96 binds TLR4.
  TLR4 activates MYD88.
  MYD88 activates the complex of IRAK1 + IRAK4 and FADD.
  FADD activates CASP8.
  The complex of IRAK1 + IRAK4 activates TRAF6.
  TRAF6 activates MAP3K7 and IRF5.
  MAP3K7 activates IKBKB, MAP2K3/MAP2K6 and MAP2K4/MAP2K7 by phosphorylation.
  IKBKB phosphorylates NFKBIA.
  NFKBIA inhibits NFKB1/RELA.
  MAP2K4/MAP2K7 phosphorylates MAPK8/MAPK10/MAPK9.
  MAPK8/MAPK10/MAPK9 phosphorylates FOS/JUN.
  FOS/JUN induces expression of TNF, IL1B, IL6, IL12A/IL12B, CXCL8, CCL5 and 123604458 [CCL4].
  MAP2K3/MAP2K6 phosphorylates MAPK12 group (MAPK12, MAPK11, MAPK14, MAPK13).
  MAPK12 group activates FOS/JUN.
  IRF5 induces expression of TNF, IL1B, IL6, IL12A/IL12B, CXCL8, CCL5, 123592766 [IFNA]/123592775 [IFNA] and IFNB1.
  IRF5 is linked to 123604458 [CCL4] (relation type not given).
  TLR6 binds TLR2.
  CD14 activates TLR4.
  The complex of MYD88 + TIRAP activates TRAF6.
  TAB1 binds TAB2 and MAP3K7.
  The complex of IKBKB + CHUK + IKBKG activates NFKB1.
  TLR5 activates MYD88.
  RIPK1 inhibits TRAF6.
  MAP3K8 inhibits NFKB1.
  MAP3K8 phosphorylates MAP2K1/MAP2K2.
  MAP2K1/MAP2K2 phosphorylates MAPK1/MAPK3.
  MAPK1/MAPK3 activates FOS/JUN.
  TLR9 activates MYD88.
  MYD88 activates IRAK1.
  TLR3 activates TICAM1.
  TICAM1 activates TRAF3 and the complex of TRAF6 + RIPK1.
  The complex of TRAF6 + RIPK1 activates MAP3K7.
  TRAF3 activates the complex of TBK1 + IKBKE.
  The complex of TBK1 + IKBKE activates IRF7 and IRF3 by phosphorylation.
  IRF7 induces expression of 123592766 [IFNA]/123592775 [IFNA] and IFNB1.
  IRF3 induces expression of CD40, CD80, CD86, IFNB1, CXCL10, CXCL11 and CXCL9.
  TLR7/TLR8 binds MYD88.
  IRAK4 binds TRAF6.
  IRAK4 activates IRAK1 by phosphorylation.
  IRAK1 activates IRF7 by phosphorylation.
  TRAF6 activates IRF7 by phosphorylation.
  SPP1 activates IRF7.
  CHUK phosphorylates IRF7.
  123592766 [IFNA]/123592775 [IFNA] activates IFNAR1/IFNAR2.
  IFNAR1/IFNAR2 activates JAK1 and TYK2.
  TYK2 activates the complex of IRF9 + STAT2 + STAT1.
  The complex of IRF9 + STAT2 + STAT1 induces expression of CXCL10 and CXCL11.
  JAK1 activates the complex of IRF9 + STAT2 + STAT1.
  IFNB1 activates IFNAR1/IFNAR2.
  STAT1 induces expression of CXCL9.

[Genes]
  PIK3CD (123599786): phosphatidylinositol-4,5-bisphosphate 3-kinase catalytic subunit alpha/beta/delta [K00922; EC 2.7.1.153]
  PIK3CA (123611221): phosphatidylinositol-4,5-bisphosphate 3-kinase catalytic subunit alpha/beta/delta [K00922; EC 2.7.1.153]
  PIK3CB (123611503): phosphatidylinositol-4,5-bisphosphate 3-kinase catalytic subunit alpha/beta/delta [K00922; EC 2.7.1.153]
  CTSK (123598665): cathepsin K [K01371; EC 3.4.22.38]
  FADD (123602065): FAS-associated death domain protein [K02373]
  NFKB1 (123594761): nuclear factor NF-kappa-B p105 subunit [K02580]
  123597809: phosphoinositide-3-kinase regulatory subunit alpha/beta/delta [K02649]
  PIK3R1 (123606583): phosphoinositide-3-kinase regulatory subunit alpha/beta/delta [K02649]
  PIK3R2 (123607407): phosphoinositide-3-kinase regulatory subunit alpha/beta/delta [K02649]
  RIPK1 (123608104): receptor-interacting serine/threonine-protein kinase 1 [K02861; EC 2.7.11.1]
  TNF (123609595): tumor necrosis factor superfamily, member 2 [K03156]
  CD40 (123580095): (RefSeq) tumor necrosis factor receptor superfamily member 5 isoform X1 [K03160]
  TRAF3 (123582095): TNF receptor-associated factor 3 [K03174]
  TRAF6 (123601604): TNF receptor-associated factor 6 [K03175; EC 2.3.2.27]
  MAP2K1 (123582852): mitogen-activated protein kinase kinase 1 [K04368; EC 2.7.12.2]
  MAP2K2 (123605114): mitogen-activated protein kinase kinase 2 [K04369; EC 2.7.12.2]
  MAPK1 (123587689): mitogen-activated protein kinase 1/3 [K04371; EC 2.7.11.24]
  MAPK3 (123589819): mitogen-activated protein kinase 1/3 [K04371; EC 2.7.11.24]
  FOS (123584094): proto-oncogene protein c-fos [K04379]
  CD14 (123604743): (RefSeq) monocyte differentiation antigen CD14 [K04391]
  RAC1 (123589226): Ras-related C3 botulinum toxin substrate 1 [K04392]
  CASP8 (123599308): caspase 8 [K04398; EC 3.4.22.61]
  TAB1 (123591494): TAK1-binding protein 1 [K04403]
  TAB2 (123609147): TAK1-binding protein 2 [K04404]
  MAP3K8 (123590221): mitogen-activated protein kinase kinase kinase 8 [K04415; EC 2.7.11.25]
  MAP3K7 (123608738): mitogen-activated protein kinase kinase kinase 7 [K04427; EC 2.7.11.25]
  MAP2K4 (123603027): mitogen-activated protein kinase kinase 4 [K04430; EC 2.7.12.2]
  MAP2K7 (123607320): mitogen-activated protein kinase kinase 7 [K04431; EC 2.7.12.2]
  MAP2K3 (123603147): mitogen-activated protein kinase kinase 3 [K04432; EC 2.7.12.2]
  MAP2K6 (123603984): mitogen-activated protein kinase kinase 6 [K04433; EC 2.7.12.2]
  MAPK8 (123576734): mitogen-activated protein kinase 8/9/10 (c-Jun N-terminal kinase) [K04440; EC 2.7.11.24]
  MAPK10 (123595735): mitogen-activated protein kinase 8/9/10 (c-Jun N-terminal kinase) [K04440; EC 2.7.11.24]
  MAPK9 (123601382): mitogen-activated protein kinase 8/9/10 (c-Jun N-terminal kinase) [K04440; EC 2.7.11.24]
  MAPK12 (123590106): p38 MAP kinase [K04441; EC 2.7.11.24]
  MAPK11 (123590107): p38 MAP kinase [K04441; EC 2.7.11.24]
  MAPK14 (123609628): p38 MAP kinase [K04441; EC 2.7.11.24]
  MAPK13 (123609632): p38 MAP kinase [K04441; EC 2.7.11.24]
  JUN (123597974): transcription factor AP-1 [K04448]
  AKT2 (123578945): RAC serine/threonine-protein kinase [K04456; EC 2.7.11.1]
  AKT1 (123584351): RAC serine/threonine-protein kinase [K04456; EC 2.7.11.1]
  AKT3 (123585219): RAC serine/threonine-protein kinase [K04456; EC 2.7.11.1]
  CHUK (123576947): inhibitor of nuclear factor kappa-B kinase subunit alpha [K04467; EC 2.7.11.10]
  IL1B (123581110): interleukin 1 beta [K04519]
  IRF9 (123583437): interferon regulatory factor 9 [K04693]
  MYD88 (123575816): myeloid differentiation primary response protein MyD88 [K04729]
  IRAK1 (123595024): interleukin-1 receptor-associated kinase 1 [K04730; EC 2.7.11.1]
  IRAK4 (123591916): interleukin-1 receptor-associated kinase 4 [K04733; EC 2.7.11.1]
  NFKBIA (123583563): NF-kappa-B inhibitor alpha [K04734]
  RELA (123602296): transcription factor p65 [K04735]
  IFNAR1 (123610638): interferon receptor 1 [K05130]
  IFNAR2 (123610640): interferon receptor 2 [K05131]
  TLR1 (123596514): (RefSeq) toll-like receptor 1 [K05398]
  LY96 (123586047): lymphocyte antigen 96 [K05400]
  TLR3 (123585614): (RefSeq) toll-like receptor 3 [K05401]
  TOLLIP (123602112): toll-interacting protein [K05402]
  TIRAP (123600910): toll-interleukin 1 receptor (TIR) domain-containing adaptor protein [K05403]
  TLR7 (123594661): toll-like receptor 7 [K05404]
  IL6 (123606540): interleukin 6 [K05405]
  IL12A (123611313): interleukin 12A [K05406]
  TBK1 (123591155): TANK-binding kinase 1 [K05410; EC 2.7.11.10]
  IRF3 (123578734): interferon regulatory factor 3 [K05411]
  CD80 (123610918): (RefSeq) T-lymphocyte activation antigen CD80 isoform X1 [K05412]
  CD86 (123610956): (RefSeq) T-lymphocyte activation antigen CD86 isoform X1 [K05413]
  123592766: interferon alpha-like [K05414]
  123592775: interferon alpha [K05414]
  IFNB1 (123593203): interferon beta [K05415]
  CXCL9 (123595829): C-X-C motif chemokine 9 [K05416]
  IL12B (123611387): interleukin 12B [K05425]
  TICAM1 (123605151): toll-like receptor adapter molecule 1 [K05842]
  SPP1 (123595542): secreted phosphoprotein 1 [K06250]
  IKBKB (123588320): inhibitor of nuclear factor kappa-B kinase subunit beta [K07209; EC 2.7.11.10]
  IKBKG (123594797): inhibitor of nuclear factor kappa-B kinase subunit gamma [K07210]
  IKBKE (123586783): inhibitor of nuclear factor kappa-B kinase subunit epsilon [K07211; EC 2.7.11.10]
  IRF5 (123606843): interferon regulatory factor 5 [K09446]
  IRF7 (123602139): interferon regulatory factor 7 [K09447]
  CXCL8 (123595867): interleukin 8 [K10030]
  TLR2 (123591244): (RefSeq) toll-like receptor 2 [K10159]
  TLR4 (123592628): (RefSeq) toll-like receptor 4 isoform X1 [K10160]
  TLR9 (123605705): (RefSeq) toll-like receptor 9 [K10161]
  TLR5 (123585323): toll-like receptor 5 [K10168]
  TLR6 (123596513): (RefSeq) toll-like receptor 6 [K10169]
  TLR8 (123594153): (RefSeq) toll-like receptor 8 [K10170]
  JAK1 (123598014): Janus kinase 1 [K11217; EC 2.7.10.2]
  TYK2 (123605271): non-receptor tyrosine-protein kinase TYK2 [K11219; EC 2.7.10.2]
  STAT1 (123599236): signal transducer and activator of transcription 1 [K11220]
  STAT2 (123590917): signal transducer and activator of transcription 2 [K11221]
  CCL5 (123604449): C-C motif chemokine 5 [K12499]
  CXCL10 (123595831): C-X-C motif chemokine 10 [K12671]
  CXCL11 (123595830): C-X-C motif chemokine 11 [K12672]
  123604458: C-C motif chemokine 4 [K12964]
